AGORA2 Escherichia coli ERR2221113: Purine synthesis
Organism: Escherichia coli ERR2221113
13 reactions and 12 genes.

reaction | equation | compartment | EC | gene rule | PMID
ADSL1r: adenylsuccinate lyase | N6-(1,2-Dicarboxyethyl)-AMP <=> AMP + Fumarate | cytosol | 4.3.2.2 | ERR2221113.contigs.RAST.CDS.2865 | -
ADSL2r: adenylosuccinate lyase | (S)-2-[5-Amino-1-(5-phospho-D-ribosyl)imidazole-4-carboxamido]succinate <=> 5-Amino-1-(5-Phospho-D-ribosyl)imidazole-4-carboxamide + Fumarate | cytosol | 4.3.2.2 | ERR2221113.contigs.RAST.CDS.2865 | -
AICART: Phosphoribosylaminoimidazolecarboxamide Formyltransferase | 10-Formyltetrahydrofolate + 5-Amino-1-(5-Phospho-D-ribosyl)imidazole-4-carboxamide <=> 5-Formamido-1-(5-phospho-D-ribosyl)imidazole-4-carboxamide + 5,6,7,8-Tetrahydrofolate | cytosol | 2.1.2.3 | ERR2221113.contigs.RAST.CDS.130 and ERR2221113.contigs.RAST.CDS.130 | -
IMPC: IMP Cyclohydrolase | Water + IMP <=> 5-Formamido-1-(5-phospho-D-ribosyl)imidazole-4-carboxamide | cytosol | 2.1.2.3, 3.5.4.10 | ERR2221113.contigs.RAST.CDS.130 and ERR2221113.contigs.RAST.CDS.130 | -
GLUPRT: Glutamine Phosphoribosyldiphosphate Amidotransferase | L-glutamine + Water + 5-Phospho-alpha-D-ribose 1-diphosphate => L-glutamate + Diphosphate + 5-Phospho-beta-D-ribosylamine | cytosol | 2.4.2.14 | ERR2221113.contigs.RAST.CDS.4144 | -
PRAGS: phosphoribosylglycinamide synthetase | ATP + Glycine + 5-Phospho-beta-D-ribosylamine => ADP + N1-(5-Phospho-D-ribosyl)glycinamide + proton + hydrogenphosphate | cytosol | 6.3.4.13 | ERR2221113.contigs.RAST.CDS.131 | -
GARFTi: phosphoribosylglycinamide formyltransferase, irreversible | 10-Formyltetrahydrofolate + N1-(5-Phospho-D-ribosyl)glycinamide => N2-Formyl-N1-(5-phospho-D-ribosyl)glycinamide + proton + 5,6,7,8-Tetrahydrofolate | cytosol | 2.1.2.2 | ERR2221113.contigs.RAST.CDS.3303 | -
PRFGS: Phosphoribosylformylglycinamidine Synthase | ATP + N2-Formyl-N1-(5-phospho-D-ribosyl)glycinamide + L-glutamine + Water => ADP + 2-(Formamido)-N1-(5-phospho-D-ribosyl)acetamidine + L-glutamate + proton + hydrogenphosphate | cytosol | 6.3.5.3 | ERR2221113.contigs.RAST.CDS.3362 and unknown gene and ERR2221113.contigs.RAST.CDS.3362 | -
PRAIS: phosphoribosylaminoimidazole synthase | ATP + 2-(Formamido)-N1-(5-phospho-D-ribosyl)acetamidine => ADP + 5-amino-1-(5-phospho-D-ribosyl)imidazole + 2 proton + hydrogenphosphate | cytosol | 6.3.3.1 | ERR2221113.contigs.RAST.CDS.3302 | -
AIRC4: Phosphoribosylaminoimidazole carboxylase | 5-amino-1-(5-phospho-D-ribosyl)imidazole + ATP + Bicarbonate => 5-amino-1-(5-phospho-D-ribosyl)imidazole-4-carboxylate + ADP + proton + hydrogenphosphate | cytosol | 4.1.1.21 | ERR2221113.contigs.RAST.CDS.657 and ERR2221113.contigs.RAST.CDS.658 | -
PRASCSi: phosphoribosylaminoimidazolesuccinocarboxamide synthase | 5-amino-1-(5-phospho-D-ribosyl)imidazole-4-carboxylate + L-aspartate + ATP => (S)-2-[5-Amino-1-(5-phospho-D-ribosyl)imidazole-4-carboxamido]succinate + ADP + proton + hydrogenphosphate | cytosol | 6.3.2.6 | ERR2221113.contigs.RAST.CDS.3277 | -
GART: GAR transformylase-T | ATP + Formate + N1-(5-Phospho-D-ribosyl)glycinamide => ADP + N2-Formyl-N1-(5-phospho-D-ribosyl)glycinamide + proton + hydrogenphosphate | cytosol | 2.1.2.- | ERR2221113.contigs.RAST.CDS.1937 | -
INSK: Insosine Kinase | ATP + Inosine => ADP + proton + IMP | cytosol | 2.7.1.73 | ERR2221113.contigs.RAST.CDS.1710 | -

Genes: ERR2221113.contigs.RAST.CDS.2865, ERR2221113.contigs.RAST.CDS.130, ERR2221113.contigs.RAST.CDS.657, ERR2221113.contigs.RAST.CDS.658, ERR2221113.contigs.RAST.CDS.3303, ERR2221113.contigs.RAST.CDS.1937, ERR2221113.contigs.RAST.CDS.4144, ERR2221113.contigs.RAST.CDS.1710, ERR2221113.contigs.RAST.CDS.131, ERR2221113.contigs.RAST.CDS.3302, ERR2221113.contigs.RAST.CDS.3277, ERR2221113.contigs.RAST.CDS.3362